Organism: Clostridium cadaveris. Proteins placed by automatic annotation (unreviewed entries).

Sub-pathway: UDP from UMP (UMPK route)
Step 1 of 1: UMP kinase (EC 2.7.4.22). Genes: pyrH (SAMN04487885_101236, A0A1I2J9I7)
  UMP + ATP = UDP + ADP [RHEA:24400]

Sub-pathway: CTP from UDP
Step 2 of 2: CTP synthase (glutamine hydrolyzing) (EC 6.3.4.2). Genes: pyrG (SAMN04487885_11041, A0A1I2LHN3)
  UTP + L-glutamine + ATP + H2O = CTP + L-glutamate + ADP + phosphate + 2 H(+) [RHEA:26426]
  L-glutamine + H2O = L-glutamate + NH4(+) [RHEA:15889]
  UTP + NH4(+) + ATP = CTP + ADP + phosphate + 2 H(+) [RHEA:16597]

Pathway: CTP biosynthesis via de novo pathway (pyrimidine metabolism) in Clostridium cadaveris.
